A KEGG organism pathway
Organism: Stenotrophomonas cyclobalanopsidis (Prokaryotes > Bacteria > other Gammaproteobacteria > Stenotrophomonas)
Derived from the reference map by orthology, which does not show that the pathway is active here.
Only part of this genome's gene assignments is listed here.

Reactions:
* D-Glucose 1-phosphate => UDP-glucose. UTP + D-Glucose 1-phosphate <=> Diphosphate + UDP-glucose (R00289, EC 2.7.7.9). Catalysed by UTP--glucose-1-phosphate uridylyltransferase: galU (AB1723_04360).
* 2-Dehydro-3-deoxy-D-gluconate <=> (4S)-4,6-Dihydroxy-2,5-dioxohexanoate. 2-Dehydro-3-deoxy-D-gluconate + NAD+ <=> (4S)-4,6-Dihydroxy-2,5-dioxohexanoate + NADH + H+ (R01542, EC 1.1.1.127). Catalysed by 2-dehydro-3-deoxy-D-gluconate 5-dehydrogenase: kduD (AB1723_15615).
* D-Ribulose 5-phosphate <=> D-Xylulose 5-phosphate (R01529, EC 5.1.3.1). Catalysed by ribulose-phosphate 3-epimerase: rpe (AB1723_13420).

This pathway is Pentose and glucuronate interconversions - Stenotrophomonas cyclobalanopsidis.
KEGG pathway scyc00040
Class: Metabolism > Carbohydrate metabolism
